Organism: Flavobacterium psychrotolerans. Proteins placed by automatic annotation (unreviewed entries).

Member: aldose 1-epimerase (EC 5.1.3.3). Genes: DB895_07640 (A0A2U1JJ54)
  alpha-D-glucose = beta-D-glucose [RHEA:10264]

Pathway: hexose metabolism (carbohydrate metabolism) in Flavobacterium psychrotolerans.
